Pathway: Arachidonic acid metabolism - Marilutibacter alkalisoli
KEGG pathway lyj00590
Organism: Marilutibacter alkalisoli (Prokaryotes > Bacteria > other Gammaproteobacteria > Marilutibacter)
Projected from a reference pathway through KEGG orthologs, so not all of it need apply to this organism.
Class: Metabolism > Lipid metabolism

## Reactions
  Leukotriene A4 => Leukotriene B4. Leukotriene A4 + H2O <=> Leukotriene B4 (R03057, EC 3.3.2.6). Catalysed by leukotriene-A4 hydrolase: FKV23_14700.

## Other genes on the map
  FKV23_08965: phospholipase
